L-cysteine biosynthesis in Mus caroli

Class: Amino-acid biosynthesis. Proteins placed by automatic annotation (unreviewed entries).

Sub-pathway: L-cysteine from L-homocysteine and L-serine
Step 1 of 2: cystathionine beta-synthase (EC 4.2.1.22). Genes: Cbs (A0A6P5R8J0)
  L-homocysteine + L-serine = L,L-cystathionine + H2O [RHEA:10112]
Step 2 of 2: cystathionine gamma-lyase (EC 4.4.1.1); homocysteine desulfhydrase (EC 4.4.1.2). Genes: Cth (A0A6P5PEY1)
  L,L-cystathionine + H2O = 2-oxobutanoate + L-cysteine + NH4(+) [RHEA:14005]
  L-homocysteine + H2O = 2-oxobutanoate + hydrogen sulfide + NH4(+) + H(+) [RHEA:14501]
  L-cysteine + H2O = hydrogen sulfide + pyruvate + NH4(+) + H(+) [RHEA:24931]
  L-homoserine = 2-oxobutanoate + NH4(+) [RHEA:24923]
  L-selenocystathionine + H2O = L-selenocysteine + 2-oxobutanoate + NH4(+) [RHEA:31151]
